Coenzyme metabolism > iron-sulfur cluster assembly machinery > mitochondrial ISC system > export machinery > sulfhydryl oxidase (ERV1)
Triticum turgidum, MapMan bin assignment (PLAZA 5.0)

Identifier: 7.11.2.3.2
Parent bin: Coenzyme metabolism > iron-sulfur cluster assembly machinery > mitochondrial ISC system > export machinery

Genes assigned to this bin (1):
- TRITD4Bv1G152730
